MapMan bin: Chromatin organisation > post-translational histone modification > histone acetylation > histone acetyltransferase (HAC/HPCAT)
Species: Chlamydomonas reinhardtii
Database: MapMan bin assignment (PLAZA 5.0)
Identifier: 12.3.1.2
Parent bin: Chromatin organisation > post-translational histone modification > histone acetylation

Genes assigned to this bin (1):
- CHLRE_03g189650v5 (uncharacterized protein)
